Organism: Brassica napus
Source: PlantRegMap
Method: promoter motif matches that lie in conserved elements or pass the FunTFBS conservation filter

Targets with a functional binding site (FunTFBS) (197):
BnaC04g38770D, BnaC06g21850D, BnaC03g64010D, BnaC03g36030D, BnaA08g18030D, BnaC02g37660D, BnaC05g01510D, BNAC04G53490D, BnaCnng35670D, BnaC02g22330D, BnaC07g03160D, BnaA01g12670D, BnaA07g19260D, BnaC08g05910D, BnaA08g30340D, BnaA04g00830D, BnaAnng04990D, BnaA04g02170D, BnaA01g34790D, BnaA01g04350D, BnaA09g09680D, BnaA02g18570D, BnaC08g31260D, BnaA01g34360D, BnaA02g04660D,
BnaC03g08610D, BnaA06g28010D, BnaA05g33670D, BnaC02g40380D, BnaC03g00060D, BnaA04g07220D, BNACNNG32520D, BnaA06g36890D, BnaA09g52060D, BnaA02g31740D, BnaA10g05030D, BnaC08g00040D, BnaC08g34160D, BnaA03g50200D, BnaA03g05940D, BnaA01g23190D, BnaC02g25780D, BnaC07g16470D, BnaC01g03280D, BnaCnng32930D, BnaA01g20190D, BnaC03g27170D, BnaC02g39390D, BnaAnng19310D, BnaUnng02430D,
BnaA05g31810D, BnaA05g09210D, BnaA03g55320D, BnaA05g18340D, BnaA05g19600D, BnaA07g19270D, BnaC04g31120D, BnaC07g09170D, BnaA09g55160D, BnaC03g42260D, BnaC03g02540D, BnaC07g06640D, BnaA07g07460D, BnaC08g08610D, BnaA02g03720D, BnaA07g36920D, BnaA08g06410D, BnaA02g11760D, BnaA09g09700D, BnaC06g15070D, BnaA07g02960D, BnaA03g12180D, BnaA02g04400D, BnaA01g01140D, BnaA02g25690D,
BnaC07g39230D, BnaC06g08360D, BnaC04g28440D, BnaC03g13350D, BnaC05g44110D, BnaC03g05650D, BnaA06g21010D, BnaC07g04600D, BnaA06g12110D, BnaC03g48030D, BnaC08g48980D, BnaA03g15400D, BnaA06g17230D, BnaC07g10810D, BnaC02g41620D, BnaA03g09020D, BnaA04g01910D, BnaC07g44250D, BnaA03g06740D, BnaC02g07500D, BnaC08g23630D, BnaA03g17420D, BnaA01g24080D, BnaA06g33640D, BnaC08g26770D,
BnaC07g14500D, BnaA07g37280D, BnaC06g17370D, BnaA03g26150D, BnaC08g32050D, BnaC06g08370D, BnaAnng00120D, BnaA02g01220D, BnaC02g43940D, BnaC03g36040D, BnaA01g10430D, BnaC05g46070D, BnaA04g26370D, BnaA10g06220D, BnaAnng11640D, BnaA04g23700D, BnaC08g06930D, BnaC09g36400D, BnaC08g25410D, BnaA02g06600D, BnaA04g20100D, BnaC02g44510D, BnaC03g12190D, BnaA10g12730D, BnaA09g10480D,
BnaA10g28130D, BnaC08g20330D, BnaA05g34680D, BnaC02g06440D, BnaC03g51420D, BnaA06g35160D, BnaC04g10880D, BnaC03g73730D, BnaA05g29000D, BnaA07g30700D, BnaCnng18550D, BnaA03g12200D, BnaA03g52140D, BnaC01g16240D, BnaC02g33490D, BnaC09g44150D, BnaA08g27250D, BnaC04g35020D, BnaAnng33500D, BnaC05g46400D, BnaA08g11770D, BnaC07g39590D, BnaA09g56760D, BnaC06g24180D, BnaA07g26870D,
BNAA09G26990D, BnaA04g26380D, BnaC02g14180D, BnaCnng77160D, BnaA06g35960D, BnaA02g36970D, BnaAnng02130D, BnaC01g05810D, BnaA02g34070D, BnaA04g05850D, BNACNNG68830D, BnaCnng27710D, BnaC08g32040D, BnaA05g02800D, BnaA09g43160D, BnaA06g23270D, BnaA03g30730D, BnaC02g16150D, BnaC05g13850D, BnaC08g36750D, BnaC08g00050D, BnaA05g26980D, BnaC04g07650D, BnaA02g10260D, BnaA01g07420D,
BnaAnng22230D, BnaA05g21280D, BnaAnng23340D, BnaA06g04010D, BnaA07g17490D, BnaA07g19330D, BnaC01g33940D, BnaA05g18600D, BnaA07g28630D, BnaC05g25380D, BnaC08g23910D, BnaA09g09690D, BnaC01g39680D, BnaA09g40790D, BnaA01g02150D, BnaC06g16090D, BnaA02g36180D, BnaCnng45300D, BnaA07g35630D, BnaCnng18680D, BnaCnng51060D, BnaC05g30720D

Regulon: BnaA02g10650D targets
